Lipid metabolism > fatty acid biosynthesis > endoplasmic reticulum-localized fatty acid elongase (FAE) system > fatty acid elongation complex
Gossypium hirsutum, MapMan bin assignment (PLAZA 5.0)

Identifier: 5.1.6.1
Parent bin: Lipid metabolism > fatty acid biosynthesis > endoplasmic reticulum-localized fatty acid elongase (FAE) system
Child terms with annotated genes: Lipid metabolism > fatty acid biosynthesis > endoplasmic reticulum-localized fatty acid elongase (FAE) system > fatty acid elongation complex > 3-ketoacyl-CoA reductase (KCR) (8); Lipid metabolism > fatty acid biosynthesis > endoplasmic reticulum-localized fatty acid elongase (FAE) system > fatty acid elongation complex > 3-hydroxyacyl-CoA dehydratase (HCD) (2); Lipid metabolism > fatty acid biosynthesis > endoplasmic reticulum-localized fatty acid elongase (FAE) system > fatty acid elongation complex > enoyl-CoA reductase (ECR) (4); Lipid metabolism > fatty acid biosynthesis > endoplasmic reticulum-localized fatty acid elongase (FAE) system > fatty acid elongation complex > condensing enzyme activities (70)

Lipid metabolism > fatty acid biosynthesis > endoplasmic reticulum-localized fatty acid elongase (FAE) system > fatty acid elongation complex > 3-ketoacyl-CoA reductase (KCR) (8):
Gohir.A03G042600, Gohir.D03G125500, Gohir.A03G042132, Gohir.A03G131300, Gohir.D02G154900, Gohir.D03G125100, Gohir.A03G131200, Gohir.D02G155200

Lipid metabolism > fatty acid biosynthesis > endoplasmic reticulum-localized fatty acid elongase (FAE) system > fatty acid elongation complex > 3-hydroxyacyl-CoA dehydratase (HCD) (2):
- Gohir.A11G206700
- Gohir.D11G216900

Lipid metabolism > fatty acid biosynthesis > endoplasmic reticulum-localized fatty acid elongase (FAE) system > fatty acid elongation complex > enoyl-CoA reductase (ECR) (4):
- Gohir.A10G218500
- Gohir.A05G349500
- Gohir.D10G228100
- Gohir.D04G062800

Lipid metabolism > fatty acid biosynthesis > endoplasmic reticulum-localized fatty acid elongase (FAE) system > fatty acid elongation complex > condensing enzyme activities (70):
- Gohir.D09G223500
- Gohir.D03G017400
- Gohir.A05G351800
- Gohir.D02G093700
- Gohir.D01G004500
- Gohir.A11G187000
- Gohir.A09G057100
- Gohir.A05G019700
- Gohir.D11G008000
- Gohir.A06G012200
- Gohir.D10G220800
- Gohir.D08G260700
- Gohir.A09G221400
- Gohir.A11G008700
- Gohir.A01G000800
- Gohir.A08G240100
- Gohir.A02G162900
- Gohir.A12G115800
- Gohir.D01G168800
- Gohir.A01G004600
- Gohir.A08G123200
- Gohir.A12G032400
- Gohir.A03G194900
- Gohir.D10G220701
- Gohir.A03G117300
- Gohir.A10G210100
- Gohir.D02G094700
- Gohir.D06G009600
- Gohir.D09G044800
- Gohir.D06G057100
- Gohir.A12G032450
- Gohir.A03G078900
- Gohir.A06G058800
- Gohir.A10G212800
- Gohir.1Z049542
- Gohir.D12G119400
- Gohir.A01G178000
- Gohir.D01G004550
- Gohir.A05G292950
- Gohir.A05G193500
- Gohir.A09G043400
- Gohir.D08G144600
- Gohir.D05G098700
- Gohir.A10G118600
- Gohir.D01G000500
- Gohir.A10G212900
- Gohir.A07G095200
- Gohir.D05G020800
- Gohir.D13G195400
- Gohir.D02G169600
- Gohir.A10G212700
- Gohir.D09G056300
- Gohir.D10G218400
- Gohir.D10G148000
- Gohir.A01G000900
- Gohir.A13G188400
- Gohir.A01G004700
- Gohir.A03G146400
- Gohir.D02G216100
- Gohir.A06G177600
- Gohir.D09G044900
- Gohir.A04G099501
- Gohir.A05G098600
- Gohir.D11G193500
- Gohir.D07G138900
- Gohir.D01G000600
- Gohir.D07G099600
- Gohir.D05G196700
- Gohir.D12G040100
- Gohir.A07G134300
